Organism: Rhodovulum euryhalinum. Proteins placed by automatic annotation (unreviewed entries).

Member: L-erythrulose-1-phosphate isomerase (EC 5.3.1.33). Genes: tpiA (EV655_103326, A0A4R2KQA1)
  L-erythrulose 1-phosphate = D-erythrulose 4-phosphate [RHEA:49588]

Pathway: erythritol degradation (carbohydrate metabolism) in Rhodovulum euryhalinum.
